MapMan bin: RNA processing > organelle machinery > RNA modification > C-to-U RNA editing > PPR-type RNA editing factor activities > RNA editing factor (OTP85)
Species: Quercus lobata
Database: MapMan bin assignment (PLAZA 5.0)
Identifier: 16.11.3.3.4.50
Parent bin: RNA processing > organelle machinery > RNA modification > C-to-U RNA editing > PPR-type RNA editing factor activities

Genes assigned to this bin (1):
- OTP85 (Pentatricopeptide repeat (PPR) superfamily protein)
